# GSMUA_Achr6G04130_001 targets

Organism: Musa acuminata
Source: PlantRegMap
Method: promoter scan with the factor's binding motif, no further support

Genes with the motif in their promoter (840):
GSMUA_Achr10G00350_001 GSMUA_Achr10G00490_001 GSMUA_Achr10G01950_001 GSMUA_Achr10G01990_001 GSMUA_Achr10G02150_001 GSMUA_Achr10G02210_001 GSMUA_Achr10G02640_001 GSMUA_Achr10G03800_001 GSMUA_Achr10G03890_001 GSMUA_Achr10G04270_001 GSMUA_Achr10G04480_001 GSMUA_Achr10G05020_001 GSMUA_Achr10G05360_001 GSMUA_Achr10G06142_001 GSMUA_Achr10G06340_001 GSMUA_Achr10G06430_001 GSMUA_Achr10G07270_001 GSMUA_Achr10G07510_001 GSMUA_Achr10G07520_001 GSMUA_Achr10G08040_001 GSMUA_Achr10G08250_001 GSMUA_Achr10G08372_001 GSMUA_Achr10G09220_001 GSMUA_Achr10G09470_001 GSMUA_Achr10G10410_001
GSMUA_Achr10G10540_001 GSMUA_Achr10G10820_001 GSMUA_Achr10G11230_001 GSMUA_Achr10G11420_001 GSMUA_Achr10G11840_001 GSMUA_Achr10G13000_001 GSMUA_Achr10G13310_001 GSMUA_Achr10G13710_001 GSMUA_Achr10G13820_001 GSMUA_Achr10G14860_001 GSMUA_Achr10G15490_001 GSMUA_Achr10G16570_001 GSMUA_Achr10G16820_001 GSMUA_Achr10G17090_001 GSMUA_Achr10G17320_001 GSMUA_Achr10G17420_001 GSMUA_Achr10G17840_001 GSMUA_Achr10G17860_001 GSMUA_Achr10G20070_001 GSMUA_Achr10G20470_001 GSMUA_Achr10G20610_001 GSMUA_Achr10G20620_001 GSMUA_Achr10G20630_001 GSMUA_Achr10G20830_001 GSMUA_Achr10G21570_001
GSMUA_Achr10G22220_001 GSMUA_Achr10G22320_001 GSMUA_Achr10G24720_001 GSMUA_Achr10G25070_001 GSMUA_Achr10G26080_001 GSMUA_Achr10G26440_001 GSMUA_Achr10G26700_001 GSMUA_Achr10G27520_001 GSMUA_Achr10G27730_001 GSMUA_Achr10G27780_001 GSMUA_Achr10G28300_001 GSMUA_Achr10G29540_001 GSMUA_Achr10G29840_001 GSMUA_Achr10G30000_001 GSMUA_Achr10G30310_001 GSMUA_Achr10G30380_001 GSMUA_Achr10G31470_001 GSMUA_Achr11G00120_001 GSMUA_Achr11G00520_001 GSMUA_Achr11G00700_001 GSMUA_Achr11G00960_001 GSMUA_Achr11G01120_001 GSMUA_Achr11G01740_001 GSMUA_Achr11G02250_001 GSMUA_Achr11G02670_001
GSMUA_Achr11G03810_001 GSMUA_Achr11G04310_001 GSMUA_Achr11G05200_001 GSMUA_Achr11G05800_001 GSMUA_Achr11G05970_001 GSMUA_Achr11G06000_001 GSMUA_Achr11G06050_001 GSMUA_Achr11G07230_001 GSMUA_Achr11G07260_001 GSMUA_Achr11G08000_001 GSMUA_Achr11G08140_001 GSMUA_Achr11G08280_001 GSMUA_Achr11G08362_001 GSMUA_Achr11G08640_001 GSMUA_Achr11G09410_001 GSMUA_Achr11G09480_001 GSMUA_Achr11G10090_001 GSMUA_Achr11G10330_001 GSMUA_Achr11G10620_001 GSMUA_Achr11G11200_001 GSMUA_Achr11G12250_001 GSMUA_Achr11G12590_001 GSMUA_Achr11G12730_001 GSMUA_Achr11G13390_001 GSMUA_Achr11G13460_001
GSMUA_Achr11G13470_001 GSMUA_Achr11G13540_001 GSMUA_Achr11G13620_001 GSMUA_Achr11G14380_001 GSMUA_Achr11G14520_001 GSMUA_Achr11G14650_001 GSMUA_Achr11G14780_001 GSMUA_Achr11G15230_001 GSMUA_Achr11G15700_001 GSMUA_Achr11G15710_001 GSMUA_Achr11G15880_001 GSMUA_Achr11G15890_001 GSMUA_Achr11G16040_001 GSMUA_Achr11G16770_001 GSMUA_Achr11G16840_001 GSMUA_Achr11G16860_001 GSMUA_Achr11G17090_001 GSMUA_Achr11G17570_001 GSMUA_Achr11G17800_001 GSMUA_Achr11G17990_001 GSMUA_Achr11G19460_001 GSMUA_Achr11G19620_001 GSMUA_Achr11G20120_001 GSMUA_Achr11G20370_001 GSMUA_Achr11G21710_001
GSMUA_Achr11G21810_001 GSMUA_Achr11G21920_001 GSMUA_Achr11G22470_001 GSMUA_Achr11G22720_001 GSMUA_Achr11G22890_001 GSMUA_Achr11G23280_001 GSMUA_Achr11G23290_001 GSMUA_Achr11G24230_001 GSMUA_Achr11G25260_001 GSMUA_Achr11G25560_001 GSMUA_Achr11G25830_001 GSMUA_Achr11G26140_001 GSMUA_Achr1G00520_001 GSMUA_Achr1G00680_001 GSMUA_Achr1G00690_001 GSMUA_Achr1G00790_001 GSMUA_Achr1G00830_001 GSMUA_Achr1G00840_001 GSMUA_Achr1G01000_001 GSMUA_Achr1G01270_001 GSMUA_Achr1G01890_001 GSMUA_Achr1G01930_001 GSMUA_Achr1G01940_001 GSMUA_Achr1G02090_001 GSMUA_Achr1G02130_001
GSMUA_Achr1G03490_001 GSMUA_Achr1G03660_001 GSMUA_Achr1G03750_001 GSMUA_Achr1G03780_001 GSMUA_Achr1G04070_001 GSMUA_Achr1G04490_001 GSMUA_Achr1G05070_001 GSMUA_Achr1G05240_001 GSMUA_Achr1G05430_001 GSMUA_Achr1G05440_001 GSMUA_Achr1G05900_001 GSMUA_Achr1G06370_001 GSMUA_Achr1G06760_001 GSMUA_Achr1G06780_001 GSMUA_Achr1G07070_001 GSMUA_Achr1G07970_001 GSMUA_Achr1G08810_001 GSMUA_Achr1G08900_001 GSMUA_Achr1G08960_001 GSMUA_Achr1G09070_001 GSMUA_Achr1G10590_001 GSMUA_Achr1G11490_001 GSMUA_Achr1G11500_001 GSMUA_Achr1G11890_001 GSMUA_Achr1G12760_001
GSMUA_Achr1G13480_001 GSMUA_Achr1G14100_001 GSMUA_Achr1G15820_001 GSMUA_Achr1G15830_001 GSMUA_Achr1G16130_001 GSMUA_Achr1G17200_001 GSMUA_Achr1G17580_001 GSMUA_Achr1G17840_001 GSMUA_Achr1G18550_001 GSMUA_Achr1G20050_001 GSMUA_Achr1G20490_001 GSMUA_Achr1G20770_001 GSMUA_Achr1G21000_001 GSMUA_Achr1G21210_001 GSMUA_Achr1G21510_001 GSMUA_Achr1G22360_001 GSMUA_Achr1G22380_001 GSMUA_Achr1G23170_001 GSMUA_Achr1G23960_001 GSMUA_Achr1G23970_001 GSMUA_Achr1G25160_001 GSMUA_Achr1G25420_001 GSMUA_Achr1G25470_001 GSMUA_Achr1G25830_001 GSMUA_Achr1G26020_001
GSMUA_Achr1G26330_001 GSMUA_Achr1G26800_001 GSMUA_Achr1G27410_001 GSMUA_Achr1G27590_001 GSMUA_Achr2G00620_001 GSMUA_Achr2G00800_001 GSMUA_Achr2G00850_001 GSMUA_Achr2G00930_001 GSMUA_Achr2G02210_001 GSMUA_Achr2G03220_001 GSMUA_Achr2G03340_001 GSMUA_Achr2G03350_001 GSMUA_Achr2G03740_001 GSMUA_Achr2G03750_001 GSMUA_Achr2G04380_001 GSMUA_Achr2G05030_001 GSMUA_Achr2G05040_001 GSMUA_Achr2G05070_001 GSMUA_Achr2G05790_001 GSMUA_Achr2G06530_001 GSMUA_Achr2G06610_001 GSMUA_Achr2G06700_001 GSMUA_Achr2G06760_001 GSMUA_Achr2G07340_001 GSMUA_Achr2G07810_001
GSMUA_Achr2G08380_001 GSMUA_Achr2G08560_001 GSMUA_Achr2G08870_001 GSMUA_Achr2G08880_001 GSMUA_Achr2G10070_001 GSMUA_Achr2G10120_001 GSMUA_Achr2G10900_001 GSMUA_Achr2G11110_001 GSMUA_Achr2G11510_001 GSMUA_Achr2G11730_001 GSMUA_Achr2G12640_001 GSMUA_Achr2G12650_001 GSMUA_Achr2G12680_001 GSMUA_Achr2G13080_001 GSMUA_Achr2G13320_001 GSMUA_Achr2G13630_001 GSMUA_Achr2G13650_001 GSMUA_Achr2G13900_001 GSMUA_Achr2G14490_001 GSMUA_Achr2G14900_001 GSMUA_Achr2G15390_001 GSMUA_Achr2G15710_001 GSMUA_Achr2G16220_001 GSMUA_Achr2G16240_001 GSMUA_Achr2G17500_001
GSMUA_Achr2G17630_001 GSMUA_Achr2G18040_001 GSMUA_Achr2G18170_001 GSMUA_Achr2G18260_001 GSMUA_Achr2G19360_001 GSMUA_Achr2G20390_001 GSMUA_Achr2G21000_001 GSMUA_Achr2G21570_001 GSMUA_Achr2G21610_001 GSMUA_Achr2G21770_001 GSMUA_Achr2G22120_001 GSMUA_Achr2G22160_001 GSMUA_Achr2G22530_001 GSMUA_Achr3G00520_001 GSMUA_Achr3G02140_001 GSMUA_Achr3G02260_001 GSMUA_Achr3G02330_001 GSMUA_Achr3G02800_001 GSMUA_Achr3G06250_001 GSMUA_Achr3G06270_001 GSMUA_Achr3G07100_001 GSMUA_Achr3G07280_001 GSMUA_Achr3G07830_001 GSMUA_Achr3G08190_001 GSMUA_Achr3G08340_001
GSMUA_Achr3G08350_001 GSMUA_Achr3G09220_001 GSMUA_Achr3G09620_001 GSMUA_Achr3G09810_001 GSMUA_Achr3G09960_001 GSMUA_Achr3G10190_001 GSMUA_Achr3G10240_001 GSMUA_Achr3G10810_001 GSMUA_Achr3G10950_001 GSMUA_Achr3G11686_001 GSMUA_Achr3G13530_001 GSMUA_Achr3G14220_001 GSMUA_Achr3G14820_001 GSMUA_Achr3G14880_001 GSMUA_Achr3G14920_001 GSMUA_Achr3G15310_001 GSMUA_Achr3G15320_001 GSMUA_Achr3G16070_001 GSMUA_Achr3G16540_001 GSMUA_Achr3G17160_001 GSMUA_Achr3G18600_001 GSMUA_Achr3G19180_001 GSMUA_Achr3G19210_001 GSMUA_Achr3G19240_001 GSMUA_Achr3G19410_001
GSMUA_Achr3G19540_001 GSMUA_Achr3G19840_001 GSMUA_Achr3G21240_001 GSMUA_Achr3G22570_001 GSMUA_Achr3G22960_001 GSMUA_Achr3G23270_001 GSMUA_Achr3G23880_001 GSMUA_Achr3G24370_001 GSMUA_Achr3G24700_001 GSMUA_Achr3G24860_001 GSMUA_Achr3G25920_001 GSMUA_Achr3G26330_001 GSMUA_Achr3G27260_001 GSMUA_Achr3G27380_001 GSMUA_Achr3G28960_001 GSMUA_Achr3G29010_001 GSMUA_Achr3G29550_001 GSMUA_Achr3G29630_001 GSMUA_Achr3G29750_001 GSMUA_Achr3G29850_001 GSMUA_Achr3G30030_001 GSMUA_Achr3G30350_001 GSMUA_Achr3G30630_001 GSMUA_Achr3G30660_001 GSMUA_Achr3G30690_001
GSMUA_Achr3G31580_001 GSMUA_Achr3G32060_001 GSMUA_Achr3G32360_001 GSMUA_Achr4G00340_001 GSMUA_Achr4G00440_001 GSMUA_Achr4G00470_001 GSMUA_Achr4G01260_001 GSMUA_Achr4G01790_001 GSMUA_Achr4G02590_001 GSMUA_Achr4G03140_001 GSMUA_Achr4G03830_001 GSMUA_Achr4G04430_001 GSMUA_Achr4G04810_001 GSMUA_Achr4G05120_001 GSMUA_Achr4G05710_001 GSMUA_Achr4G05730_001 GSMUA_Achr4G06080_001 GSMUA_Achr4G06090_001 GSMUA_Achr4G06930_001 GSMUA_Achr4G07090_001 GSMUA_Achr4G07170_001 GSMUA_Achr4G08280_001 GSMUA_Achr4G08700_001 GSMUA_Achr4G09030_001 GSMUA_Achr4G09490_001
GSMUA_Achr4G09880_001 GSMUA_Achr4G11190_001 GSMUA_Achr4G11330_001 GSMUA_Achr4G12170_001 GSMUA_Achr4G12510_001 GSMUA_Achr4G13570_001 GSMUA_Achr4G14110_001 GSMUA_Achr4G14510_001 GSMUA_Achr4G15590_001 GSMUA_Achr4G16460_001 GSMUA_Achr4G16990_001 GSMUA_Achr4G17630_001 GSMUA_Achr4G18130_001 GSMUA_Achr4G18530_001 GSMUA_Achr4G18700_001 GSMUA_Achr4G19920_001 GSMUA_Achr4G20440_001 GSMUA_Achr4G20850_001 GSMUA_Achr4G20980_001 GSMUA_Achr4G21470_001 GSMUA_Achr4G21480_001 GSMUA_Achr4G22850_001 GSMUA_Achr4G23150_001 GSMUA_Achr4G24030_001 GSMUA_Achr4G24150_001
GSMUA_Achr4G24470_001 GSMUA_Achr4G25380_001 GSMUA_Achr4G25390_001 GSMUA_Achr4G25400_001 GSMUA_Achr4G25430_001 GSMUA_Achr4G25450_001 GSMUA_Achr4G25870_001 GSMUA_Achr4G26460_001 GSMUA_Achr4G27340_001 GSMUA_Achr4G27370_001 GSMUA_Achr4G28410_001 GSMUA_Achr4G30440_001 GSMUA_Achr4G31080_001 GSMUA_Achr4G31700_001 GSMUA_Achr4G31990_001 GSMUA_Achr4G32230_001 GSMUA_Achr4G32650_001 GSMUA_Achr4G32860_001 GSMUA_Achr4G33560_001 GSMUA_Achr5G00220_001 GSMUA_Achr5G00240_001 GSMUA_Achr5G00310_001 GSMUA_Achr5G00670_001 GSMUA_Achr5G01040_001 GSMUA_Achr5G01750_001
GSMUA_Achr5G01870_001 GSMUA_Achr5G02910_001 GSMUA_Achr5G03330_001 GSMUA_Achr5G03950_001 GSMUA_Achr5G04370_001 GSMUA_Achr5G04460_001 GSMUA_Achr5G04650_001 GSMUA_Achr5G04960_001 GSMUA_Achr5G05130_001 GSMUA_Achr5G06080_001 GSMUA_Achr5G06280_001 GSMUA_Achr5G06320_001 GSMUA_Achr5G07170_001 GSMUA_Achr5G07350_001 GSMUA_Achr5G07370_001 GSMUA_Achr5G07560_001 GSMUA_Achr5G07610_001 GSMUA_Achr5G08000_001 GSMUA_Achr5G08050_001 GSMUA_Achr5G08190_001 GSMUA_Achr5G09070_001 GSMUA_Achr5G11540_001 GSMUA_Achr5G11750_001 GSMUA_Achr5G11870_001 GSMUA_Achr5G12000_001
GSMUA_Achr5G13160_001 GSMUA_Achr5G13220_001 GSMUA_Achr5G13290_001 GSMUA_Achr5G14660_001 GSMUA_Achr5G14930_001 GSMUA_Achr5G15500_001 GSMUA_Achr5G15660_001 GSMUA_Achr5G16370_001 GSMUA_Achr5G16400_001 GSMUA_Achr5G16760_001 GSMUA_Achr5G17100_001 GSMUA_Achr5G18110_001 GSMUA_Achr5G18130_001 GSMUA_Achr5G18330_001 GSMUA_Achr5G18480_001 GSMUA_Achr5G18560_001 GSMUA_Achr5G18770_001 GSMUA_Achr5G18800_001 GSMUA_Achr5G19930_001 GSMUA_Achr5G20160_001 GSMUA_Achr5G20350_001 GSMUA_Achr5G21050_001 GSMUA_Achr5G22210_001 GSMUA_Achr5G22800_001 GSMUA_Achr5G22900_001
GSMUA_Achr5G24060_001 GSMUA_Achr5G24100_001 GSMUA_Achr5G25210_001 GSMUA_Achr5G25400_001 GSMUA_Achr5G25420_001 GSMUA_Achr5G25490_001 GSMUA_Achr5G27030_001 GSMUA_Achr5G27120_001 GSMUA_Achr5G28260_001 GSMUA_Achr5G28480_001 GSMUA_Achr5G28660_001 GSMUA_Achr5G29470_001 GSMUA_Achr5G29520_001 GSMUA_Achr6G01440_001 GSMUA_Achr6G01490_001 GSMUA_Achr6G02080_001 GSMUA_Achr6G02260_001 GSMUA_Achr6G02610_001 GSMUA_Achr6G02690_001 GSMUA_Achr6G02830_001 GSMUA_Achr6G04720_001 GSMUA_Achr6G05270_001 GSMUA_Achr6G05310_001 GSMUA_Achr6G05660_001 GSMUA_Achr6G06070_001
GSMUA_Achr6G06170_001 GSMUA_Achr6G06420_001 GSMUA_Achr6G06780_001 GSMUA_Achr6G07250_001 GSMUA_Achr6G07370_001 GSMUA_Achr6G07410_001 GSMUA_Achr6G07610_001 GSMUA_Achr6G08000_001 GSMUA_Achr6G09300_001 GSMUA_Achr6G09930_001 GSMUA_Achr6G13782_001 GSMUA_Achr6G13920_001 GSMUA_Achr6G14470_001 GSMUA_Achr6G14490_001 GSMUA_Achr6G14660_001 GSMUA_Achr6G14750_001 GSMUA_Achr6G15700_001 GSMUA_Achr6G17130_001 GSMUA_Achr6G17230_001 GSMUA_Achr6G17310_001 GSMUA_Achr6G18020_001 GSMUA_Achr6G18250_001 GSMUA_Achr6G18260_001 GSMUA_Achr6G19560_001 GSMUA_Achr6G20820_001
GSMUA_Achr6G21280_001 GSMUA_Achr6G22050_001 GSMUA_Achr6G22240_001 GSMUA_Achr6G22590_001 GSMUA_Achr6G22780_001 GSMUA_Achr6G23140_001 GSMUA_Achr6G23650_001 GSMUA_Achr6G23810_001 GSMUA_Achr6G23840_001 GSMUA_Achr6G25020_001 GSMUA_Achr6G25170_001 GSMUA_Achr6G25640_001 GSMUA_Achr6G26130_001 GSMUA_Achr6G26630_001 GSMUA_Achr6G27520_001 GSMUA_Achr6G28370_001 GSMUA_Achr6G29250_001 GSMUA_Achr6G30100_001 GSMUA_Achr6G30650_001 GSMUA_Achr6G30900_001 GSMUA_Achr6G31320_001 GSMUA_Achr6G31670_001 GSMUA_Achr6G33000_001 GSMUA_Achr6G35100_001 GSMUA_Achr6G35110_001
GSMUA_Achr6G35140_001 GSMUA_Achr6G35580_001 GSMUA_Achr6G35590_001 GSMUA_Achr6G35680_001 GSMUA_Achr6G35850_001 GSMUA_Achr6G36190_001 GSMUA_Achr6G36390_001 GSMUA_Achr7G00430_001 GSMUA_Achr7G01030_001 GSMUA_Achr7G02070_001 GSMUA_Achr7G02400_001 GSMUA_Achr7G03020_001 GSMUA_Achr7G03350_001 GSMUA_Achr7G04080_001 GSMUA_Achr7G04620_001 GSMUA_Achr7G04640_001 GSMUA_Achr7G05000_001 GSMUA_Achr7G05040_001 GSMUA_Achr7G05720_001 GSMUA_Achr7G05800_001 GSMUA_Achr7G05880_001 GSMUA_Achr7G06870_001 GSMUA_Achr7G06920_001 GSMUA_Achr7G07140_001 GSMUA_Achr7G07650_001
GSMUA_Achr7G08040_001 GSMUA_Achr7G08190_001 GSMUA_Achr7G08440_001 GSMUA_Achr7G09150_001 GSMUA_Achr7G09360_001 GSMUA_Achr7G09530_001 GSMUA_Achr7G10100_001 GSMUA_Achr7G10700_001 GSMUA_Achr7G11690_001 GSMUA_Achr7G11820_001 GSMUA_Achr7G11880_001 GSMUA_Achr7G12320_001 GSMUA_Achr7G12510_001 GSMUA_Achr7G12520_001 GSMUA_Achr7G13200_001 GSMUA_Achr7G13240_001 GSMUA_Achr7G13330_001 GSMUA_Achr7G13380_001 GSMUA_Achr7G13700_001 GSMUA_Achr7G14460_001 GSMUA_Achr7G14810_001 GSMUA_Achr7G15180_001 GSMUA_Achr7G15520_001 GSMUA_Achr7G16160_001 GSMUA_Achr7G16390_001
GSMUA_Achr7G16490_001 GSMUA_Achr7G18080_001 GSMUA_Achr7G18320_001 GSMUA_Achr7G18390_001 GSMUA_Achr7G18440_001 GSMUA_Achr7G18850_001 GSMUA_Achr7G18870_001 GSMUA_Achr7G18890_001 GSMUA_Achr7G19570_001 GSMUA_Achr7G19910_001 GSMUA_Achr7G20840_001 GSMUA_Achr7G21790_001 GSMUA_Achr7G21820_001 GSMUA_Achr7G21830_001 GSMUA_Achr7G22160_001 GSMUA_Achr7G24350_001 GSMUA_Achr7G24780_001 GSMUA_Achr7G24790_001 GSMUA_Achr7G24800_001 GSMUA_Achr7G24890_001 GSMUA_Achr7G26260_001 GSMUA_Achr7G26510_001 GSMUA_Achr7G26910_001 GSMUA_Achr7G27300_001 GSMUA_Achr7G27500_001
GSMUA_Achr7G27660_001 GSMUA_Achr8G00050_001 GSMUA_Achr8G00310_001 GSMUA_Achr8G00680_001 GSMUA_Achr8G01010_001 GSMUA_Achr8G02120_001 GSMUA_Achr8G04610_001 GSMUA_Achr8G04850_001 GSMUA_Achr8G05850_001 GSMUA_Achr8G06140_001 GSMUA_Achr8G06210_001 GSMUA_Achr8G06260_001 GSMUA_Achr8G06460_001 GSMUA_Achr8G06490_001 GSMUA_Achr8G06492_001 GSMUA_Achr8G06560_001 GSMUA_Achr8G07120_001 GSMUA_Achr8G07180_001 GSMUA_Achr8G08610_001 GSMUA_Achr8G08620_001 GSMUA_Achr8G09180_001 GSMUA_Achr8G09190_001 GSMUA_Achr8G09480_001 GSMUA_Achr8G10240_001 GSMUA_Achr8G10620_001
GSMUA_Achr8G12770_001 GSMUA_Achr8G12820_001 GSMUA_Achr8G12900_001 GSMUA_Achr8G12970_001 GSMUA_Achr8G13220_001 GSMUA_Achr8G13460_001 GSMUA_Achr8G14710_001 GSMUA_Achr8G15350_001 GSMUA_Achr8G15420_001 GSMUA_Achr8G16180_001 GSMUA_Achr8G16940_001 GSMUA_Achr8G16950_001 GSMUA_Achr8G17040_001 GSMUA_Achr8G17810_001 GSMUA_Achr8G18110_001 GSMUA_Achr8G18140_001 GSMUA_Achr8G18160_001 GSMUA_Achr8G18790_001 GSMUA_Achr8G19510_001 GSMUA_Achr8G19990_001 GSMUA_Achr8G20252_001 GSMUA_Achr8G20480_001 GSMUA_Achr8G21230_001 GSMUA_Achr8G21450_001 GSMUA_Achr8G21610_001
GSMUA_Achr8G21900_001 GSMUA_Achr8G21930_001 GSMUA_Achr8G22080_001 GSMUA_Achr8G22210_001 GSMUA_Achr8G22310_001 GSMUA_Achr8G22890_001 GSMUA_Achr8G22930_001 GSMUA_Achr8G23520_001 GSMUA_Achr8G23740_001 GSMUA_Achr8G24010_001 GSMUA_Achr8G24150_001 GSMUA_Achr8G24530_001 GSMUA_Achr8G24840_001 GSMUA_Achr8G25010_001 GSMUA_Achr8G25100_001 GSMUA_Achr8G25790_001 GSMUA_Achr8G25880_001 GSMUA_Achr8G26490_001 GSMUA_Achr8G26500_001 GSMUA_Achr8G26840_001 GSMUA_Achr8G27280_001 GSMUA_Achr8G27290_001 GSMUA_Achr8G27340_001 GSMUA_Achr8G28030_001 GSMUA_Achr8G28210_001
GSMUA_Achr8G28400_001 GSMUA_Achr8G29380_001 GSMUA_Achr8G29880_001 GSMUA_Achr8G31260_001 GSMUA_Achr8G32040_001 GSMUA_Achr8G32460_001 GSMUA_Achr8G32860_001 GSMUA_Achr8G33150_001 GSMUA_Achr8G34330_001 GSMUA_Achr8G34392_001 GSMUA_Achr9G01112_001 GSMUA_Achr9G01113_001 GSMUA_Achr9G01114_001 GSMUA_Achr9G01430_001 GSMUA_Achr9G01620_001 GSMUA_Achr9G01640_001 GSMUA_Achr9G02110_001 GSMUA_Achr9G02220_001 GSMUA_Achr9G02600_001 GSMUA_Achr9G02980_001 GSMUA_Achr9G03610_001 GSMUA_Achr9G05370_001 GSMUA_Achr9G05680_001 GSMUA_Achr9G06250_001 GSMUA_Achr9G07380_001
GSMUA_Achr9G07890_001 GSMUA_Achr9G08490_001 GSMUA_Achr9G09690_001 GSMUA_Achr9G10010_001 GSMUA_Achr9G10440_001 GSMUA_Achr9G11010_001 GSMUA_Achr9G11430_001 GSMUA_Achr9G11590_001 GSMUA_Achr9G11650_001 GSMUA_Achr9G11700_001 GSMUA_Achr9G11720_001 GSMUA_Achr9G12270_001 GSMUA_Achr9G12590_001 GSMUA_Achr9G13890_001 GSMUA_Achr9G14590_001 GSMUA_Achr9G14600_001 GSMUA_Achr9G14610_001 GSMUA_Achr9G14630_001 GSMUA_Achr9G14640_001 GSMUA_Achr9G14690_001 GSMUA_Achr9G14900_001 GSMUA_Achr9G15680_001 GSMUA_Achr9G15830_001 GSMUA_Achr9G15940_001 GSMUA_Achr9G16590_001
GSMUA_Achr9G18040_001 GSMUA_Achr9G18070_001 GSMUA_Achr9G18500_001 GSMUA_Achr9G18882_001 GSMUA_Achr9G19020_001 GSMUA_Achr9G19460_001 GSMUA_Achr9G19980_001 GSMUA_Achr9G20600_001 GSMUA_Achr9G20670_001 GSMUA_Achr9G20750_001 GSMUA_Achr9G21530_001 GSMUA_Achr9G21670_001 GSMUA_Achr9G21680_001 GSMUA_Achr9G21970_001 GSMUA_Achr9G22210_001 GSMUA_Achr9G22220_001 GSMUA_Achr9G22550_001 GSMUA_Achr9G22560_001 GSMUA_Achr9G22840_001 GSMUA_Achr9G23800_001 GSMUA_Achr9G24100_001 GSMUA_Achr9G24410_001 GSMUA_Achr9G24480_001 GSMUA_Achr9G24490_001 GSMUA_Achr9G24710_001
GSMUA_Achr9G25290_001 GSMUA_Achr9G25950_001 GSMUA_Achr9G26070_001 GSMUA_Achr9G26200_001 GSMUA_Achr9G26530_001 GSMUA_Achr9G26800_001 GSMUA_Achr9G26860_001 GSMUA_Achr9G26910_001 GSMUA_Achr9G27130_001 GSMUA_Achr9G27330_001 GSMUA_Achr9G27350_001 GSMUA_Achr9G27540_001 GSMUA_Achr9G27790_001 GSMUA_Achr9G28410_001 GSMUA_Achr9G28780_001 GSMUA_Achr9G29090_001 GSMUA_Achr9G29240_001 GSMUA_Achr9G30170_001 GSMUA_Achr9G30650_001 GSMUA_Achr9G31010_001 GSMUA_AchrUn_randomG00150_001 GSMUA_AchrUn_randomG01910_001 GSMUA_AchrUn_randomG02090_001 GSMUA_AchrUn_randomG02210_001 GSMUA_AchrUn_randomG02220_001
GSMUA_AchrUn_randomG02240_001 GSMUA_AchrUn_randomG02390_001 GSMUA_AchrUn_randomG02400_001 GSMUA_AchrUn_randomG02590_001 GSMUA_AchrUn_randomG02740_001 GSMUA_AchrUn_randomG03120_001 GSMUA_AchrUn_randomG03730_001 GSMUA_AchrUn_randomG04030_001 GSMUA_AchrUn_randomG04200_001 GSMUA_AchrUn_randomG04250_001 GSMUA_AchrUn_randomG04580_001 GSMUA_AchrUn_randomG04600_001 GSMUA_AchrUn_randomG05210_001 GSMUA_AchrUn_randomG05370_001 GSMUA_AchrUn_randomG05900_001 GSMUA_AchrUn_randomG06230_001 GSMUA_AchrUn_randomG06460_001 GSMUA_AchrUn_randomG07460_001 GSMUA_AchrUn_randomG08640_001 GSMUA_AchrUn_randomG08660_001 GSMUA_AchrUn_randomG08960_001 GSMUA_AchrUn_randomG09050_001 GSMUA_AchrUn_randomG09120_001 GSMUA_AchrUn_randomG09770_001 GSMUA_AchrUn_randomG09780_001
GSMUA_AchrUn_randomG10030_001 GSMUA_AchrUn_randomG10520_001 GSMUA_AchrUn_randomG10660_001 GSMUA_AchrUn_randomG10740_001 GSMUA_AchrUn_randomG10780_001 GSMUA_AchrUn_randomG11400_001 GSMUA_AchrUn_randomG11590_001 GSMUA_AchrUn_randomG11850_001 GSMUA_AchrUn_randomG13910_001 GSMUA_AchrUn_randomG14680_001 GSMUA_AchrUn_randomG14730_001 GSMUA_AchrUn_randomG14972_001 GSMUA_AchrUn_randomG15220_001 GSMUA_AchrUn_randomG15590_001 GSMUA_AchrUn_randomG15640_001 GSMUA_AchrUn_randomG15900_001 GSMUA_AchrUn_randomG16350_001 GSMUA_AchrUn_randomG16380_001 GSMUA_AchrUn_randomG16700_001 GSMUA_AchrUn_randomG16820_001 GSMUA_AchrUn_randomG16950_001 GSMUA_AchrUn_randomG18713_001 GSMUA_AchrUn_randomG19280_001 GSMUA_AchrUn_randomG19740_001 GSMUA_AchrUn_randomG20200_001
GSMUA_AchrUn_randomG20880_001 GSMUA_AchrUn_randomG20940_001 GSMUA_AchrUn_randomG20950_001 GSMUA_AchrUn_randomG22980_001 GSMUA_AchrUn_randomG23300_001 GSMUA_AchrUn_randomG23640_001 GSMUA_AchrUn_randomG24460_001 GSMUA_AchrUn_randomG26170_001 GSMUA_AchrUn_randomG26220_001 GSMUA_AchrUn_randomG26640_001 GSMUA_AchrUn_randomG26660_001 GSMUA_AchrUn_randomG26730_001 GSMUA_AchrUn_randomG27040_001 GSMUA_AchrUn_randomG27770_001 GSMUA_AchrUn_randomG28830_001
